AMP biosynthesis via salvage pathway in Marmota marmota marmota

Class: Purine metabolism. Proteins placed by automatic annotation (unreviewed entries).

Sub-pathway: AMP from adenine
Step 1 of 1: adenine phosphoribosyltransferase (EC 2.4.2.7). Genes: APRT (A0A8C5Z9V6)
  AMP + diphosphate = 5-phospho-alpha-D-ribose 1-diphosphate + adenine [RHEA:16609]

Sub-pathway: AMP from adenosine
Step 1 of 1: adenosine kinase (EC 2.7.1.20). Genes: ADK (A0A8C6AA01)
  adenosine + ATP = AMP + ADP + H(+) [RHEA:20824]
